MapMan bin: RNA biosynthesis > RNA polymerase II-dependent transcription > MEDIATOR transcription co-activator complex > head module
Species: Chondrus crispus
Database: MapMan bin assignment (Mercator4 X4, Ensembl Plants 39)
Identifier: 15.3.6.1
Parent bin: RNA biosynthesis > RNA polymerase II-dependent transcription > MEDIATOR transcription co-activator complex
Child terms with annotated genes: RNA biosynthesis > RNA polymerase II-dependent transcription > MEDIATOR transcription co-activator complex > head module > MED30 component (1)

RNA biosynthesis > RNA polymerase II-dependent transcription > MEDIATOR transcription co-activator complex > head module > MED30 component (1):
CHC_T00005539001
